One subsystem of EMBL GEMs Erwinia amylovora CFBP1430, a genome-scale metabolic model of Erwinia amylovora CFBP1430: 15 reactions and 14 genes.
The model file names no subsystems; reactions are grouped by the subsystem or pathway that their identifiers have in BiGG, VMH, KEGG or MetaCyc, so a group may be only a fragment of its pathway.

reaction | equation | compartment | EC | gene rule | PMID
Phosphoribosylpyrophosphate synthetase | ATP + Alpha-D-Ribose 5-phosphate ⇌ AMP + H+ + 5-Phospho-alpha-D-ribose 1-diphosphate | cytosol | 2.7.6.1 | WP_004157304.1 | -
ATP phosphoribosyltransferase | ATP + 5-Phospho-alpha-D-ribose 1-diphosphate → Diphosphate + 1-(5-Phosphoribosyl)-ATP | cytosol | 2.4.2.17 | hisG [WP_004158273_1] | -
Phosphoribosyl-ATP pyrophosphatase | H2O + 1-(5-Phosphoribosyl)-ATP → H+ + Diphosphate + 1-(5-Phosphoribosyl)-AMP | cytosol | 3.6.1.31 | hisIE [WP_004158288_1] | -
Phosphoribosyl-AMP cyclohydrolase | H2O + 1-(5-Phosphoribosyl)-AMP → 1-(5-Phosphoribosyl)-5-[(5-phosphoribosylamino)methylideneamino]imidazole-4-carboxamide | cytosol | 3.5.4.19 | hisIE [WP_004158288_1] | -
1-(5-phosphoribosyl)-5-[(5-phosphoribosylamino)methylideneamino)imidazole-4-carboxamide isomerase | 1-(5-Phosphoribosyl)-5-[(5-phosphoribosylamino)methylideneamino]imidazole-4-carboxamide ⇌ 5-[(5-phospho-1-deoxyribulos-1-ylamino)methylideneamino]-1-(5-phosphoribosyl)imidazole-4-carboxamide | cytosol | 5.3.1.16 | hisA [WP_004158285_1] | -
Imidazole-glycerol-3-phosphate synthase | L-Glutamine + 5-[(5-phospho-1-deoxyribulos-1-ylamino)methylideneamino]-1-(5-phosphoribosyl)imidazole-4-carboxamide → 5-Amino-1-(5-Phospho-D-ribosyl)imidazole-4-carboxamide + D-erythro-1-(Imidazol-4-yl)glycerol 3-phosphate + L-Glutamate + H+ | cytosol | 4.1.3.- | hisH [WP_004158284_1] and hisF [WP_004158287_1] | -
Imidazoleglycerol-phosphate dehydratase | D-erythro-1-(Imidazol-4-yl)glycerol 3-phosphate → H2O + 3-(Imidazol-4-yl)-2-oxopropyl phosphate | cytosol | 4.2.1.19 | hisB [WP_004158280_1] | -
Histidinol-phosphate transaminase | L-Glutamate + 3-(Imidazol-4-yl)-2-oxopropyl phosphate → 2-Oxoglutarate + L-Histidinol phosphate | cytosol | 2.6.1.9 | hisC [WP_004158279_1] | -
Histidinol-phosphatase | H2O + L-Histidinol phosphate → L-Histidinol + Phosphate | cytosol | 3.1.3.15 | hisB [WP_004158280_1] | -
Histidinol dehydrogenase | H2O + L-Histidinol + 2 NAD+ → 3 H+ + L-Histidine + 2 NADH | cytosol | 1.1.1.23 | hisD [WP_004158277_1] | -
Histidase r | L-Histidine → Ammonium + Urocanate | cytosol | 4.3.1.3 | hutH [WP_004156793_1] | -
Urocanase | H2O + Urocanate → 4-Imidazolone-5-propanoate | cytosol | 4.2.1.49 | hutU [WP_004156792_1] | -
Imidazolonepropionase | H2O + 4-Imidazolone-5-propanoate → H+ + N-Formimidoyl-L-glutamate | cytosol | 3.5.2.7 | hutI [WP_004156798_1] | -
FORGLUIH | 2 H+ + H2O + N-Formimidoyl-L-glutamate → Ammonia + N-Formyl-L-glutamate | cytosol | 3.5.3.13 | ACFXQC_RS06440 [WP_004156796_1] | -
N-Formyl-L-glutamate amidohydrolase | H2O + N-Formyl-L-glutamate → Formate + L-Glutamate + 2 H+ | cytosol | 3.5.1.68 | hutG [WP_004156799_1] | -

Subsystem: Histidine metabolism